Pathway: Biotin metabolism - Botrimarina mediterranea
KEGG pathway bmei00780
Organism: Botrimarina mediterranea (Prokaryotes > Bacteria > Planctomycetota > Botrimarina)
The steps and any description are KEGG's general ones. This genome's genes are matched to them by orthology.
Class: Metabolism > Metabolism of cofactors and vitamins

Pimeloyl-ACP biosynthesis, BioC-BioH pathway, malonyl-ACP => pimeloyl-ACP (module M00572, partly present):
Step 1: Malonyl-[acyl-carrier protein] => Malonyl-[acp] methyl ester. Reaction R09543. No gene is listed for this step.
Step 2: Malonyl-[acp] methyl ester => 3-Ketoglutaryl-[acp] methyl ester. Malonyl-[acp] methyl ester + Malonyl-[acyl-carrier protein] <=> 3-Ketoglutaryl-[acp] methyl ester + CO2 + Acyl-carrier protein (R10115, EC 2.3.1.179). Catalysed by 3-oxoacyl-[acyl-carrier-protein] synthase II: fabF_1 (Spa11_01440), fabF_2 (Spa11_15150), fabF_3 (Spa11_24120), fabF_4 (Spa11_37170).
Step 3: 3-Ketoglutaryl-[acp] methyl ester => 3-Hydroxyglutaryl-[acp] methyl ester. 3-Ketoglutaryl-[acp] methyl ester + NADPH + H+ <=> 3-Hydroxyglutaryl-[acp] methyl ester + NADP+ (R10116, EC 1.1.1.100). Catalysed by 3-oxoacyl-[acyl-carrier protein] reductase: fabG_5 (Spa11_29690), fabG_6 (Spa11_37150).
Step 4: 3-Hydroxyglutaryl-[acp] methyl ester => Enoylglutaryl-[acp] methyl ester. 3-Hydroxyglutaryl-[acp] methyl ester <=> Enoylglutaryl-[acp] methyl ester + H2O (R10117, EC 4.2.1.59). Catalysed by 3-hydroxyacyl-[acyl-carrier-protein] dehydratase: fabZ_1 (Spa11_01450), fabZ_2 (Spa11_01470), fabZ_3 (Spa11_15060), fabZ_4 (Spa11_40690).
Step 5: Enoylglutaryl-[acp] methyl ester => Glutaryl-[acp] methyl ester. Enoylglutaryl-[acp] methyl ester + NADPH + H+ <=> Glutaryl-[acp] methyl ester + NADP+ (R10118, EC 1.3.1.10). Catalysed by enoyl-[acyl-carrier protein] reductase I: fabI_1 (Spa11_15040), fabI_2 (Spa11_35780).
Step 6: Glutaryl-[acp] methyl ester => 3-Ketopimeloyl-[acp] methyl ester. Glutaryl-[acp] methyl ester + Malonyl-[acyl-carrier protein] <=> 3-Ketopimeloyl-[acp] methyl ester + CO2 + Acyl-carrier protein (R10119, EC 2.3.1.179). Catalysed by 3-oxoacyl-[acyl-carrier-protein] synthase II: fabF_1, fabF_2, fabF_3, fabF_4.
Step 7: 3-Ketopimeloyl-[acp] methyl ester => 3-Hydroxypimeloyl-[acp] methyl ester. 3-Ketopimeloyl-[acp] methyl ester + NADPH + H+ <=> 3-Hydroxypimeloyl-[acp] methyl ester + NADP+ (R10120, EC 1.1.1.100). Catalysed by 3-oxoacyl-[acyl-carrier protein] reductase: fabG_5, fabG_6.
Step 8: 3-Hydroxypimeloyl-[acp] methyl ester => Enoylpimeloyl-[acp] methyl ester. 3-Hydroxypimeloyl-[acp] methyl ester <=> Enoylpimeloyl-[acp] methyl ester + H2O (R10121, EC 4.2.1.59). Catalysed by 3-hydroxyacyl-[acyl-carrier-protein] dehydratase: fabZ_1, fabZ_2, fabZ_3, fabZ_4.
Step 9: Enoylpimeloyl-[acp] methyl ester => Pimeloyl-[acyl-carrier protein] methyl ester. Enoylpimeloyl-[acp] methyl ester + NADPH + H+ <=> Pimeloyl-[acyl-carrier protein] methyl ester + NADP+ (R10122, EC 1.3.1.10). Catalysed by enoyl-[acyl-carrier protein] reductase I: fabI_1, fabI_2.
Step 10: Pimeloyl-[acyl-carrier protein] methyl ester => Pimeloyl-[acyl-carrier protein]. Reaction R09725. No gene is listed for this step.

Biotin biosynthesis, pimeloyl-ACP/CoA => biotin (module M00123, partly present):
Step 1: Pimeloyl-[acyl-carrier protein] => 8-Amino-7-oxononanoate. Reaction R10124. No gene is listed for this step.
Step 2: New starting compound: Pimeloyl-CoA => 8-Amino-7-oxononanoate. Reaction R03210. No gene is listed for this step.
Step 3: 8-Amino-7-oxononanoate => 7,8-Diaminononanoate. S-Adenosyl-L-methionine + 8-Amino-7-oxononanoate <=> S-Adenosyl-4-methylthio-2-oxobutanoate + 7,8-Diaminononanoate (R03231, EC 2.6.1.62). Catalysed by adenosylmethionine---8-amino-7-oxononanoate aminotransferase: bioA (Spa11_35760).
Step 4: 7,8-Diaminononanoate => Dethiobiotin. ATP + 7,8-Diaminononanoate + CO2 <=> ADP + Orthophosphate + Dethiobiotin (R03182, EC 6.3.3.3). Catalysed by dethiobiotin synthetase: bioD1 (Spa11_42270).
Step 5: Dethiobiotin => Biotin. Dethiobiotin + Sulfur donor + 2 S-Adenosyl-L-methionine + 2 e- + 2 H+ <=> Biotin + 2 L-Methionine + 2 5'-Deoxyadenosine (R01078, EC 2.8.1.6). Catalysed by biotin synthase: bioB (Spa11_30940).

Further reactions:
  8-Amino-7-(carboxyamino)nonanoate => Dethiobiotin. 8-Amino-7-(carboxyamino)nonanoate + ATP <=> Dethiobiotin + ADP + Orthophosphate (R12934, EC 6.3.3.3). Catalysed by dethiobiotin synthetase: bioD1.
  Biotin => Biotinyl-5'-AMP. ATP + Biotin <=> Diphosphate + Biotinyl-5'-AMP (R01074, EC 6.3.4.15). Catalysed by BirA family transcriptional regulator, biotin operon repressor / biotin---[acetyl-CoA-carboxylase] ligase: birA_1 (Spa11_14800).
  Biotinyl-5'-AMP => Holo-[carboxylase]. Biotinyl-5'-AMP + Apo-[carboxylase] <=> AMP + Holo-[carboxylase] (R05145, EC 6.3.4.15). Catalysed by BirA family transcriptional regulator, biotin operon repressor / biotin---[acetyl-CoA-carboxylase] ligase: birA_1.
